# Chagas disease - Lynx rufus (bobcat)
KEGG pathway lruf05142
Organism: Lynx rufus (bobcat) (Eukaryotes > Animals > Mammals > Carnivora)
Genes are placed on KEGG's reference pathway by orthology. The organism may not use every step.
Class: Human Diseases > Infectious disease: parasitic

Trypanosoma cruzi is an intracellular protozoan parasite that causes Chagas disease, also called American trypanosomiasis. The parasite life cycle involves hematophagous reduviid bugs as vectors. Once parasites enter the host body, they invade diverse host cells including cardiomyocytes. Establishment of infection depends on various parasite molecules such as cruzipain, oligopeptidase B, and trans-sialidase that activate Ca2+ signaling. Internalized parasites escape from the parasitophorous vacuole using secreted pore-forming TcTOX molecule and replicate in the cytosol. Multiplied parasites eventually lyse infected host cells and are released in the circulation. During these events, the parasites manipulate host innate immunity and elicit cardiomyocyte hypertrophy. T lymphocyte responses are also disturbed.

Interactions and regulation (reference wiring, genes placed by orthology):
  Key: -> activation, -| inhibition, => induced expression, =| repressed expression, --- binding, -+- dissociation, ..> indirect effect, -/- lost interaction, ... state change.
  TLR4 -> TICAM1 (indirect effect)
  TICAM1 => 124525672 [IFNB]; CCL5; 124513321 [CCL2] (indirect effect)
  IFNG -> IFNGR1/IFNGR2
  IFNGR1/IFNGR2 -> NOS2 (indirect effect)
  TNF -> TNFRSF1A
  TNFRSF1A -> NOS2 (indirect effect)
  the complex of TLR6 + TLR2 -> MYD88
  MYD88 -> IRAK1/IRAK4
  MYD88 -> NOS2 (indirect effect)
  IRAK1/IRAK4 -> TRAF6
  TRAF6 -> MAP2K4; IKBKG/CHUK/IKBKB (indirect effect)
  TRAF6 -> MAPK3/MAPK1; MAPK12 group (MAPK12, MAPK11, MAPK14, MAPK13) (phosphorylation, indirect effect)
  MAP2K4 -> MAPK8/MAPK9/MAPK10 (phosphorylation)
  MAPK8/MAPK9/MAPK10 -> FOS/JUN (phosphorylation)
  FOS/JUN => 124525672 [IFNB]; CCL5; 124513321 [CCL2]; TNF; IL12A/IL12B; IL6; CXCL8; 124513105 [CCL3]/124513107 [CCL3]/124513108 [CCL3]
  MAPK12 group -> FOS/JUN
  MAPK12 group -> PPP2R1B group (PPP2R1B, PPP2R1A, PPP2R2D, PPP2R2B, PPP2R2C, PPP2R2A, PPP2CA, PPP2CB) (indirect effect)
  PPP2R1B group -| IRAK1/IRAK4 (dephosphorylation)
  MAPK3/MAPK1 -> FOS/JUN
  IKBKG/CHUK/IKBKB phosphorylates NFKBIA
  NFKBIA -+- NFKB1/RELA
  NFKB1/RELA -> PPP2R1B group
  NFKB1/RELA => IL1B
  TLR9 -> MYD88
  IL10 -| NOS2 (indirect effect)
  TGFB1/TGFB2/TGFB3 -| NOS2 (indirect effect)
  124512833 [ACE] -| KNG1
  KNG1 -> BDKRB2
  BDKRB2 -> GNA11 group (GNA11, GNA14, GNA15, 124528694 [GNAQ])
  GNA11 group -> PLCB4 group (PLCB4, PLCB1, PLCB3, PLCB2) (indirect effect)
  GNAI3 group (GNAI3, GNAI2, GNAI1, GNAO1) -> PLCB4 group (indirect effect)
  GNAS/GNAL/124503255 [GNAS] -> ADCY1 (indirect effect)
  PIK3R3 group (PIK3R3, PIK3R1, PIK3R2, PIK3CD, PIK3CB, PIK3CA) -> AKT3/AKT2/AKT1 via Phosphatidylinositol-3,4,5-trisphosphate
  FASLG -> FAS
  FAS -> FADD
  FADD -> CASP8
  FADD --- CFLAR
  CFLAR -| CASP8
  TNFRSF1A -> FADD (indirect effect)
  the complex of TGFBR1 + TGFBR2 -> SMAD2 (phosphorylation)
  SMAD2 => SERPINE1
  FAS -> CASP8 (indirect effect)
  CASP8 -> NFKBIA (indirect effect)
  NFKB1/RELA => IL2
  CD247 group (CD247, 124504775 [CD3D], 124504771 [CD3E], 124504774 [CD3G]) -> CASP8 (indirect effect)

Genes:
  PIK3CD (124514827): phosphatidylinositol-4,5-bisphosphate 3-kinase catalytic subunit alpha/beta/delta [K00922; EC 2.7.1.153]
  PIK3CB (124525968): phosphatidylinositol-4,5-bisphosphate 3-kinase catalytic subunit alpha/beta/delta [K00922; EC 2.7.1.153]
  PIK3CA (124527077): phosphatidylinositol-4,5-bisphosphate 3-kinase catalytic subunit alpha/beta/delta [K00922; EC 2.7.1.153]
  124512833: LOW QUALITY PROTEIN: angiotensin-converting enzyme-like protein Ace3 [K01283; EC 3.4.15.1]
  FADD (124505197): FAS-associated death domain protein [K02373]
  NFKB1 (124520800): nuclear factor NF-kappa-B p105 subunit [K02580]
  PIK3R3 (124514527): phosphoinositide-3-kinase regulatory subunit alpha/beta/delta [K02649]
  PIK3R1 (124517840): phosphoinositide-3-kinase regulatory subunit alpha/beta/delta [K02649]
  PIK3R2 (124523730): phosphoinositide-3-kinase regulatory subunit alpha/beta/delta [K02649]
  TNF (124528979): tumor necrosis factor superfamily, member 2 [K03156]
  TNFRSF1A (124501088): tumor necrosis factor receptor superfamily member 1A [K03158]
  TRAF6 (124505383): TNF receptor-associated factor 6 [K03175; EC 2.3.2.27]
  PPP2R1B (124504617): serine/threonine-protein phosphatase 2A 65 kDa regulatory subunit A beta isoform isoform X1 [K03456]
  PPP2R1A (124510821): serine/threonine-protein phosphatase 2A 65 kDa regulatory subunit A alpha isoform [K03456]
  KNG1 (124526765): kininogen [K03898]
  BDKRB2 (124512289): bradykinin receptor B2 [K03916]
  SERPINE1 (124519326): plasminogen activator inhibitor 1 [K03982]
  124522820: complement component 3 [K03990]
  124522854: complement component 3 [K03990]
  124522856: complement component 3 [K03990]
  124522857: complement component 3 [K03990]
  124522858: complement component 3 [K03990]
  124523587: complement component 3 [K03990]
  124523589: complement component 3 [K03990]
  124523590: complement component 3 [K03990]
  124524010: complement component 3 [K03990]
  PPP2R2D (124507238): serine/threonine-protein phosphatase 2A 55 kDa regulatory subunit B delta isoform [K04354]
  PPP2R2B (124509561): serine/threonine-protein phosphatase 2A 55 kDa regulatory subunit B beta isoform [K04354]
  PPP2R2C (124520573): serine/threonine-protein phosphatase 2A 55 kDa regulatory subunit B gamma isoform [K04354]
  PPP2R2A (124521328): serine/threonine-protein phosphatase 2A 55 kDa regulatory subunit B alpha isoform isoform X1 [K04354]
  MAPK3 (124517731): mitogen-activated protein kinase 3 isoform X1 [K04371; EC 2.7.11.24]
  MAPK1 (124519861): mitogen-activated protein kinase 1 [K04371; EC 2.7.11.24]
  FOS (124512631): proto-oncogene protein c-fos [K04379]
  PPP2CA (124515685): serine/threonine-protein phosphatase 2A catalytic subunit alpha isoform isoform X1 [K04382; EC 3.1.3.16]
  PPP2CB (124520278): serine/threonine-protein phosphatase 2A catalytic subunit beta isoform [K04382; EC 3.1.3.16]
  TGFBR2 (124526598): TGF-beta receptor type-2 isoform X1 [K04388; EC 2.7.11.30]
  FASLG (124510216): tumor necrosis factor ligand superfamily member 6 [K04389]
  FAS (124518681): tumor necrosis factor receptor superfamily member 6 [K04390]
  CASP8 (124515468): caspase 8 [K04398; EC 3.4.22.61]
  MAP2K4 (124519495): dual specificity mitogen-activated protein kinase kinase 4 [K04430; EC 2.7.12.2]
  MAPK8 (124506951): mitogen-activated protein kinase 8 isoform X1 [K04440; EC 2.7.11.24]
  MAPK9 (124514653): mitogen-activated protein kinase 9 isoform X1 [K04440; EC 2.7.11.24]
  MAPK10 (124520648): mitogen-activated protein kinase 10 isoform X1 [K04440; EC 2.7.11.24]
  MAPK12 (124501588): mitogen-activated protein kinase 12 [K04441; EC 2.7.11.24]
  MAPK11 (124502315): mitogen-activated protein kinase 11 isoform X1 [K04441; EC 2.7.11.24]
  MAPK14 (124528014): mitogen-activated protein kinase 14 isoform X1 [K04441; EC 2.7.11.24]
  MAPK13 (124528088): mitogen-activated protein kinase 13 isoform X1 [K04441; EC 2.7.11.24]
  JUN (124516273): transcription factor AP-1 [K04448]
  AKT3 (124510270): RAC-gamma serine/threonine-protein kinase isoform X1 [K04456; EC 2.7.11.1]
  AKT2 (124511119): RAC-beta serine/threonine-protein kinase [K04456; EC 2.7.11.1]
  AKT1 (124512474): RAC-alpha serine/threonine-protein kinase [K04456; EC 2.7.11.1]
  CHUK (124507057): inhibitor of nuclear factor kappa-B kinase subunit alpha isoform X1 [K04467; EC 2.7.11.10]
  SMAD2 (124517096): mothers against decapentaplegic homolog 2 [K04500]
  IL1B (124503033): interleukin 1 beta [K04519]
  GNAO1 (124511323): guanine nucleotide-binding protein G(o) subunit alpha-like [K04534]
  GNAI3 (124514443): guanine nucleotide-binding protein G(i) subunit alpha [K04630]
  GNAI2 (124523010): guanine nucleotide-binding protein G(i) subunit alpha [K04630]
  GNAI1 (124524167): guanine nucleotide-binding protein G(i) subunit alpha [K04630]
  GNAS (124503012): guanine nucleotide-binding protein G(s) subunit alpha [K04632]
  124503255: guanine nucleotide-binding protein G(s) subunit alpha [K04632]
  GNAL (124519777): guanine nucleotide-binding protein G(olf) subunit alpha [K04633]
  124528694: guanine nucleotide-binding protein G(q) subunit alpha [K04634]
  GNA11 (124524235): guanine nucleotide-binding protein subunit alpha-11 [K04635]
  GNA14 (124525067): guanine nucleotide-binding protein subunit alpha-14 [K04636]
  GNA15 (124525103): guanine nucleotide-binding protein subunit alpha-15 [K04637]
  TGFBR1 (124502313): TGF-beta receptor type-1 isoform X1 [K04674; EC 2.7.11.30]
  IFNG (124502020): interferon gamma [K04687]
  CFLAR (124514773): CASP8 and FADD-like apoptosis regulator [K04724]
  MYD88 (124526006): myeloid differentiation primary response protein MyD88 [K04729]
  IRAK1 (124525860): interleukin-1 receptor-associated kinase 1-like isoform X1 [K04730; EC 2.7.11.1]
  IRAK4 (124501320): interleukin-1 receptor-associated kinase 4 isoform X1 [K04733; EC 2.7.11.1]
  NFKBIA (124508912): NF-kappa-B inhibitor alpha [K04734]
  RELA (124504954): transcription factor p65 [K04735]
  IFNGR1 (124527922): interferon gamma receptor 1 [K05132]
  IFNGR2 (124526582): interferon gamma receptor 2 [K05133]
  IL6 (124524718): interleukin 6 [K05405]
  IL12A (124526682): interleukin 12A [K05406]
  124513105: C-C motif chemokine 4-like [K05408]
  124513107: C-C motif chemokine 3-like [K05408]
  124513108: C-C motif chemokine 3 [K05408]
  124525672: interferon beta [K05415]
  IL12B (124520689): interleukin 12B [K05425]
  IL2 (124520662): interleukin 2 [K05429]
  IL10 (124510058): interleukin 10 [K05443]
  TICAM1 (124524270): toll-like receptor adapter molecule 1 [K05842]
  PLCB4 (124503791): phosphatidylinositol phospholipase C, beta [K05858; EC 3.1.4.11]
  PLCB1 (124503878): phosphatidylinositol phospholipase C, beta [K05858; EC 3.1.4.11]
  PLCB3 (124505119): phosphatidylinositol phospholipase C, beta [K05858; EC 3.1.4.11]
  PLCB2 (124508712): phosphatidylinositol phospholipase C, beta [K05858; EC 3.1.4.11]
  124504775: T-cell surface glycoprotein CD3 delta chain [K06450]
  124504771: T-cell surface glycoprotein CD3 epsilon chain [K06451]
  124504774: T-cell surface glycoprotein CD3 gamma chain [K06452]
  CD247 (124510255): CD3Z antigen, zeta polypeptide [K06453]
  IKBKB (124521298): inhibitor of nuclear factor kappa-B kinase subunit beta isoform X1 [K07209; EC 2.7.11.10]
  IKBKG (124525847): NF-kappa-B essential modulator isoform X1 [K07210]
  ADCY1 (124524637): adenylate cyclase 1 [K08041; EC 4.6.1.1]
  CALR (124523757): calreticulin [K08057]
  CXCL8 (124520198): interleukin 8 [K10030]
  TLR2 (124520186): toll-like receptor 2 [K10159]
  TLR4 (124503507): toll-like receptor 4 [K10160]
  TLR9 (124523698): toll-like receptor 9 [K10161]
  TLR6 (124520634): toll-like receptor 6 [K10169]
  CCL5 (124513333): C-C motif chemokine 5 [K12499]
  NOS2 (124513041): nitric-oxide synthase, inducible [K13241; EC 1.14.13.39]
  TGFB1 (124511094): transforming growth factor beta-1 [K13375]
  TGFB2 (124510378): transforming growth factor beta-2 [K13376]
  TGFB3 (124512625): transforming growth factor beta-3 [K13377]
  124513321: C-C motif chemokine 2 [K14624]
